L-threonine biosynthesis in Methylococcus geothermalis

Class: Amino-acid biosynthesis. Proteins placed by automatic annotation (unreviewed entries).

Sub-pathway: L-threonine from L-aspartate
Step 1 of 5: aspartate kinase (EC 2.7.2.4). Genes: GNH96_01480 (A0A858Q4M0)
  L-aspartate + ATP = 4-phospho-L-aspartate + ADP [RHEA:23776]
Step 2 of 5: aspartate-semialdehyde dehydrogenase (EC 1.2.1.11). Genes: asd (GNH96_06835, A0A858Q785)
  L-aspartate 4-semialdehyde + phosphate + NADP(+) = 4-phospho-L-aspartate + NADPH + H(+) [RHEA:24284]
Step 3 of 5: homoserine dehydrogenase (EC 1.1.1.3). Genes: GNH96_15190 (A0A858QB37)
  L-homoserine + NAD(+) = L-aspartate 4-semialdehyde + NADH + H(+) [RHEA:15757]
Step 5 of 5: threonine synthase (EC 4.2.3.1). Genes: GNH96_15195 (A0A858QBF8)
  O-phospho-L-homoserine + H2O = L-threonine + phosphate [RHEA:10840]
